Pathway: Nitrogen metabolism - Gottschalkiaceae bacterium SANA
KEGG pathway gbx00910
Organism: Gottschalkiaceae bacterium SANA (Prokaryotes > Bacteria > other Bacillota > unclassified Gottschalkiaceae)
Derived from the reference map by orthology, which does not show that the pathway is active here.
Only part of this genome's gene assignments is listed here.
Class: Metabolism > Energy metabolism

Reactions
Ammonia => L-Glutamine. ATP + L-Glutamate + Ammonia <=> ADP + Orthophosphate + L-Glutamine (R00253, EC 6.3.1.2). Catalysed by glutamine synthetase: glnA (SANA_16050).
L-Glutamate <=> Ammonia. L-Glutamate + NAD+ + H2O <=> 2-Oxoglutarate + Ammonia + NADH + H+ (R00243, EC 1.4.1.2). Catalysed by glutamate dehydrogenase: gluD_1 (SANA_00950), gluD_2 (SANA_03730).
L-Glutamate <=> Ammonia. L-Glutamate + NADP+ + H2O <=> 2-Oxoglutarate + Ammonia + NADPH + H+ (R00248, EC 1.4.1.13). Catalysed by glutamate synthase (NADPH) large chain: gltB (SANA_08520).
L-Glutamine => L-Glutamate. 2 L-Glutamate + NADP+ <=> L-Glutamine + 2-Oxoglutarate + NADPH + H+ (R00114, EC 1.4.1.13). Catalysed by glutamate synthase (NADPH) large chain: gltB.
Hydroxylamine => Ammonia. Ammonia + NAD+ + H2O <=> Hydroxylamine + NADH + H+ (R00143, EC 1.7.99.1). Catalysed by hydroxylamine reductase: hcp (SANA_08830).
